L-leucine biosynthesis in Halomonas aestuarii

Class: Amino-acid biosynthesis. Proteins placed by automatic annotation (unreviewed entries).

Sub-pathway: L-leucine from 3-methyl-2-oxobutanoate
Step 1 of 4: 2-isopropylmalate synthase (EC 2.3.3.13). Genes: leuA (BOX17_03240, A0A1J0VDE1)
  3-methyl-2-oxobutanoate + acetyl-CoA + H2O = (2S)-2-isopropylmalate + CoA + H(+) [RHEA:21524]
Step 2 of 4: 3-isopropylmalate dehydratase (EC 4.2.1.33). Genes: leuC (BOX17_14045, A0A1J0VIW2), leuD (BOX17_14050, A0A1J0VIY4)
  (2R,3S)-3-isopropylmalate = (2S)-2-isopropylmalate [RHEA:32287]
Step 3 of 4: 3-isopropylmalate dehydrogenase (EC 1.1.1.85). Genes: leuB (BOX17_14055, A0A1J0VIY6)
  (2R,3S)-3-isopropylmalate + NAD(+) = 4-methyl-2-oxopentanoate + CO2 + NADH [RHEA:32271]
Step 4 of 4: branched-chain-amino-acid transaminase (EC 2.6.1.42). Genes: ilvE (BOX17_00585, A0A1J0VC26)
  L-leucine + 2-oxoglutarate = 4-methyl-2-oxopentanoate + L-glutamate [RHEA:18321]
  L-valine + 2-oxoglutarate = 3-methyl-2-oxobutanoate + L-glutamate [RHEA:24813]
  L-isoleucine + 2-oxoglutarate = (S)-3-methyl-2-oxopentanoate + L-glutamate [RHEA:24801]
Step 4 of 4: branched-chain-amino-acid transaminase (EC 2.6.1.42). Genes: BOX17_05560 (A0A1J0VEL8)
  L-valine + 2-oxoglutarate = 3-methyl-2-oxobutanoate + L-glutamate [RHEA:24813]
  L-isoleucine + 2-oxoglutarate = (S)-3-methyl-2-oxopentanoate + L-glutamate [RHEA:24801]
  L-leucine + 2-oxoglutarate = 4-methyl-2-oxopentanoate + L-glutamate [RHEA:18321]
